One subsystem of Gut microbiome atlas model msp_0549, a genome-scale metabolic model of unclassified Prevotella (metagenomic species pangenome msp_0549): 8 reactions.
The model file names no subsystems; reactions are grouped by the subsystem or pathway that their identifiers have in BiGG, VMH, KEGG or MetaCyc, so a group may be only a fragment of its pathway.

reaction | equation | compartment | EC | gene rule | PMID
L-Tryotophan indole-lyase (deaminating) | H2O + L-Tryptophan => NH3 + Pyruvate + indol | cytosol | 4.1.99.1 | - | -
N-Formylanthranilate amidohydrolase | H2O + Formylanthranilate <=> Formate + H+ + Anthranilate | cytosol | 3.5.1.9 | - | -
N-Formyl-L-kynurenine amidohydrolase | H2O + N-Formylkynurenine <=> Formate + H+ + L-Kynurenine | cytosol | 3.5.1.9 | - | -
Aryl-formylamine amidohydrolase | H2O + 5-Hydroxy-N-formylkynurenine <=> Formate + H+ + 5-Hydroxykynurenine | cytosol | 3.5.1.9 | - | -
Indole-3-acetaldehyde:NAD+ oxidoreductase | H2O + NAD + Indoleacetaldehyde => NADH + 2 H+ + Indoleacetate | cytosol | 1.2.1.3 | - | -
3-Indoleacetonitrile aminohydrolase | 2 H2O + 3-Indoleacetonitrile <=> NH3 + Indoleacetate | cytosol | 3.5.5.1 | - | -
Indole-3-acetamide amidohydrolase | H2O + Indole-3-acetamide => NH3 + Indoleacetate | cytosol | 3.5.1.4 | - | -
5-Hydroxyindoleacetaldehyde:NAD+ oxidoreductase | H2O + NAD + 5-Hydroxyindoleacetaldehyde => NADH + 2 H+ + 5-Hydroxyindoleacetate | cytosol | 1.2.1.3 | - | -

Subsystem: Tryptophan metabolism